BTG1 - CAF1

Organism: Bos taurus

Subunits
Chromatin assembly factor 1 subunit A (CHAF1A, UniProt A6QLA6). Core component of the CAF-1 complex, a complex thought to mediate chromatin assembly in DNA replication and DNA repair. Assembles histone octamers onto replicating DNA in vitro. CAF-1 performs the first step of the nucleosome assembly process, bringing newly synthesized histones H3 and H4 to replicating DNA; histones H2A/H2B can bind to this chromatin precursor subsequent to DNA replication to complete the histone octamer. CHAF1A binds to histones H3 and H4. It may play a role in heterochromatin maintenance in proliferating cells by bringing newly synthesized cbx proteins to heterochromatic DNA replication foci.
Protein BTG1 (BTG1, UniProt Q3SZM4). Anti-proliferative protein.

Regulation
Protein BTG2 activates (+) BTG1 - CAF1